Organism: Erigeron canadensis
Source: MapMan bin assignment (PLAZA 5.0)

Pseudouridine synthase component Nap57/CBF5 (2):
ECA238G3530, ECA232G3218

Core component Gar1 (2):
ECA233G5487, ECA246G0128

Core component Nop10 (1):
ECA247G3893

Non-core component Nhp2/Naf1 (1):
ECA234G1777

MapMan bin: Protein biosynthesis > ribosome biogenesis > rRNA biosynthesis > post-transcriptional rRNA modification > pseudouridylation > H/ACA small nucleolar ribonucleoprotein (snoRNP) rRNA pseudouridylation complex
Identifier: 17.1.1.2.2.1
Parent bin: Protein biosynthesis > ribosome biogenesis > rRNA biosynthesis > post-transcriptional rRNA modification > pseudouridylation
Child terms with annotated genes: Protein biosynthesis > ribosome biogenesis > rRNA biosynthesis > post-transcriptional rRNA modification > pseudouridylation > H/ACA small nucleolar ribonucleoprotein (snoRNP) rRNA pseudouridylation complex > pseudouridine synthase component Nap57/CBF5 (2); Protein biosynthesis > ribosome biogenesis > rRNA biosynthesis > post-transcriptional rRNA modification > pseudouridylation > H/ACA small nucleolar ribonucleoprotein (snoRNP) rRNA pseudouridylation complex > core component Gar1 (2); Protein biosynthesis > ribosome biogenesis > rRNA biosynthesis > post-transcriptional rRNA modification > pseudouridylation > H/ACA small nucleolar ribonucleoprotein (snoRNP) rRNA pseudouridylation complex > core component Nop10 (1); Protein biosynthesis > ribosome biogenesis > rRNA biosynthesis > post-transcriptional rRNA modification > pseudouridylation > H/ACA small nucleolar ribonucleoprotein (snoRNP) rRNA pseudouridylation complex > non-core component Nhp2/Naf1 (1)
